One subsystem of AGORA2 Flavonifractor plautii ERR1022446, a genome-scale metabolic model of Flavonifractor plautii ERR1022446, version 2.01: 8 reactions and 14 genes.

1. Alanine Racemase, EC 5.1.1.1
   L-alanine ⇌ D-alanine  (cytosol)
   Genes: ERR1022446.contigs.RAST.CDS.4208 or ERR1022446.contigs.RAST.CDS.1380 or ERR1022446.contigs.RAST.CDS.1072
   Rhea 20252; KEGG R00401; MetaNetX MNXR95693

2. D-alanine--D-alanine ligase (EC 6.3.2.4)
   2 D-alanine + ATP → ADP + D-Alanyl-D-alanine + H+ + phosphate  (cytosol)
   MetaNetX MNXR614

3. Argininosuccinate Synthase, EC 6.3.4.5
   L-aspartate + ATP + L-citrulline → AMP + N(omega)-(L-Arginino)succinate + H+ + Diphosphate  (cytosol)
   Genes: ERR1022446.contigs.RAST.CDS.3817
   Rhea 10935; KEGG R01954; MetaNetX MNXR95949

4. Argininosuccinate Lyase, EC 4.3.2.1
   N(omega)-(L-Arginino)succinate ⇌ L-arginine + Fumarate  (cytosol)
   Genes: ERR1022446.contigs.RAST.CDS.1083 or ERR1022446.contigs.RAST.CDS.3818
   Rhea 24023; KEGG R01086; MetaNetX MNXR95948

5. Asparagine Synthase (Glutamine-Hydrolysing), EC 6.3.5.4
   L-aspartate + ATP + L-glutamine + H2O → AMP + L-asparagine + L-glutamate + H+ + Diphosphate  (cytosol)
   Genes: ERR1022446.contigs.RAST.CDS.3827
   Rhea 12231; KEGG R00578; MetaNetX MNXR96059

6. Aspartate Transaminase, EC 2.6.1.1
   2-Oxoglutarate + L-aspartate ⇌ L-glutamate + Oxaloacetate  (cytosol)
   Genes: ERR1022446.contigs.RAST.CDS.1473 or ERR1022446.contigs.RAST.CDS.3957 or ERR1022446.contigs.RAST.CDS.456 or ERR1022446.contigs.RAST.CDS.1636
   Rhea 21827; KEGG R00355; MetaNetX MNXR96079

7. asparagine synthetase, EC 6.3.1.1
   L-aspartate + ATP + Ammonium → AMP + L-asparagine + H+ + Diphosphate  (cytosol)
   Genes: ERR1022446.contigs.RAST.CDS.449 or ERR1022446.contigs.RAST.CDS.450
   MetaNetX MNXR81756

8. L-aspartase, EC 4.3.1.1
   L-aspartate → Fumarate + Ammonium  (cytosol)
   Genes: ERR1022446.contigs.RAST.CDS.2358
   Rhea 16604; KEGG R00490; MetaNetX MNXR96099

Genes: ERR1022446.contigs.RAST.CDS.4208, ERR1022446.contigs.RAST.CDS.1380, ERR1022446.contigs.RAST.CDS.1072, ERR1022446.contigs.RAST.CDS.1083, ERR1022446.contigs.RAST.CDS.3818, ERR1022446.contigs.RAST.CDS.3817, ERR1022446.contigs.RAST.CDS.3827, ERR1022446.contigs.RAST.CDS.449, ERR1022446.contigs.RAST.CDS.450, ERR1022446.contigs.RAST.CDS.2358, ERR1022446.contigs.RAST.CDS.1473, ERR1022446.contigs.RAST.CDS.3957, ERR1022446.contigs.RAST.CDS.456, ERR1022446.contigs.RAST.CDS.1636

Subsystem: Alanine and aspartate metabolism